A KEGG organism pathway
Organism: Clostridium drakei (Prokaryotes > Bacteria > Clostridia > Clostridium)
Derived from the reference map by orthology, which does not show that the pathway is active here.

Reactions:
  4-Aminobutanoate <=> Succinate semialdehyde. 4-Aminobutanoate + 2-Oxoglutarate <=> Succinate semialdehyde + L-Glutamate (R01648, EC 2.6.1.19). Catalysed by 4-aminobutyrate aminotransferase: B9W14_14275; 4-aminobutyrate aminotransferase / (S)-3-amino-2-methylpropionate transaminase / 5-aminovalerate transaminase: B9W14_01615, B9W14_21205.
  L-Glutamate <=> Ammonia + 2-Oxoglutarate. L-Glutamate + NADP+ + H2O <=> 2-Oxoglutarate + Ammonia + NADPH + H+ (R00248, EC 1.4.1.13, 1.4.1.4). Catalysed by glutamate dehydrogenase (NADP+): B9W14_12045; glutamate synthase (NADPH) large chain: B9W14_20860; glutamate synthase (NADPH) small chain: B9W14_04815, B9W14_22080, B9W14_09430.
  L-Glutamine + 2-Oxoglutarate => L-Glutamate. 2 L-Glutamate + NADP+ <=> L-Glutamine + 2-Oxoglutarate + NADPH + H+ (R00114, EC 1.4.1.13). Catalysed by glutamate synthase (NADPH) large chain: B9W14_20860; glutamate synthase (NADPH) small chain: B9W14_04815, B9W14_22080, B9W14_09430.
  L-Glutamate => L-Glutamine. ATP + L-Glutamate + Ammonia <=> ADP + Orthophosphate + L-Glutamine (R00253, EC 6.3.1.2). Catalysed by glutamine synthetase: B9W14_14360, B9W14_10365, B9W14_24120.
  L-Glutamine => Ammonia + L-Glutamate. L-Glutamine + H2O <=> L-Glutamate + Ammonia (R00256, EC 6.3.5.5). Catalysed by carbamoyl-phosphate synthase large subunit: B9W14_21710, B9W14_14265; carbamoyl-phosphate synthase small subunit: B9W14_21715, B9W14_14270.
  L-Glutamine => Carbamoyl phosphate. 2 ATP + L-Glutamine + HCO3- + H2O <=> 2 ADP + Orthophosphate + L-Glutamate + Carbamoyl phosphate (R00575, EC 6.3.5.5). Catalysed by carbamoyl-phosphate synthase large subunit: B9W14_21710, B9W14_14265; carbamoyl-phosphate synthase small subunit: B9W14_21715, B9W14_14270.
  2-Oxoglutaramate => 2-Oxoglutarate. 2-Oxoglutaramate + H2O <=> 2-Oxoglutarate + Ammonia (R00269, EC 3.5.1.3). Catalysed by omega-amidase: B9W14_14505.
  L-Glutamine => D-Glucosamine 6-phosphate. L-Glutamine + D-Fructose 6-phosphate <=> L-Glutamate + D-Glucosamine 6-phosphate (R00768, EC 2.6.1.16). Catalysed by glutamine---fructose-6-phosphate transaminase (isomerizing): B9W14_23245.
  L-Glutamine => 5-Phosphoribosylamine. 5-Phosphoribosylamine + Diphosphate + L-Glutamate <=> L-Glutamine + 5-Phospho-alpha-D-ribose 1-diphosphate + H2O (R01072, EC 2.4.2.14). Catalysed by amidophosphoribosyltransferase: B9W14_02225.
  2-Oxosuccinamate => Oxaloacetate. 2-Oxosuccinamate + H2O <=> Oxaloacetate + Ammonia (R00348, EC 3.5.1.3). Catalysed by omega-amidase: B9W14_14505.
  L-Aspartate <=> Oxaloacetate. L-Aspartate + 2-Oxoglutarate <=> Oxaloacetate + L-Glutamate (R00355, EC 2.6.1.1). Catalysed by aspartate aminotransferase: B9W14_09070, B9W14_09350, B9W14_05755; aspartate aminotransferase: B9W14_19140.
  L-Aspartate => Oxaloacetate. L-Aspartate + H2O + Oxygen <=> Oxaloacetate + Ammonia + Hydrogen peroxide (R00357, EC 1.4.3.16). Catalysed by L-aspartate oxidase: B9W14_19175.
  L-Aspartate => L-Alanine. L-Aspartate <=> L-Alanine + CO2 (R00397, EC 4.1.1.12). Catalysed by aspartate 4-decarboxylase: B9W14_10705.
  L-Asparagine => L-Aspartate. L-Asparagine + H2O <=> L-Aspartate + Ammonia (R00485, EC 3.5.1.1). Catalysed by L-asparaginase: B9W14_10695.
  L-Aspartate => Fumarate. L-Aspartate <=> Fumarate + Ammonia (R00490, EC 4.3.1.1). Catalysed by aspartate ammonia-lyase: B9W14_09935.
  L-Aspartate => N6-(1,2-Dicarboxyethyl)-AMP. GTP + IMP + L-Aspartate <=> GDP + Orthophosphate + N6-(1,2-Dicarboxyethyl)-AMP (R01135, EC 6.3.4.4). Catalysed by adenylosuccinate synthase: B9W14_24370, B9W14_14565.
  N6-(1,2-Dicarboxyethyl)-AMP => Fumarate. N6-(1,2-Dicarboxyethyl)-AMP <=> Fumarate + AMP (R01083, EC 4.3.2.2). Catalysed by adenylosuccinate lyase: B9W14_05770.
  L-Aspartate => N-Carbamoyl-L-aspartate. Carbamoyl phosphate + L-Aspartate <=> Orthophosphate + N-Carbamoyl-L-aspartate (R01397, EC 2.1.3.2). Catalysed by aspartate carbamoyltransferase catalytic subunit: B9W14_21750; aspartate carbamoyltransferase regulatory subunit: B9W14_21745.
  L-Aspartate => N-(L-Arginino)succinate. ATP + L-Citrulline + L-Aspartate <=> AMP + Diphosphate + N-(L-Arginino)succinate (R01954, EC 6.3.4.5). Catalysed by argininosuccinate synthase: B9W14_01325.
  N-(L-Arginino)succinate => Fumarate. N-(L-Arginino)succinate <=> Fumarate + L-Arginine (R01086, EC 4.3.2.1). Catalysed by argininosuccinate lyase: B9W14_01330.

Other genes on the map:
  B9W14_18350: asparagine synthetase
  B9W14_11600: asparagine synthetase

This pathway is Alanine, aspartate and glutamate metabolism - Clostridium drakei.
KEGG pathway cdrk00250
Class: Metabolism > Amino acid metabolism
